MapMan bin: Amino acid metabolism > biosynthesis > glutamate family > glutamate-derived amino acids > ornithine > N-acetylglutamate synthase
Species: Hordeum vulgare
Database: MapMan bin assignment (PLAZA 5.0)
Identifier: 4.1.1.1.1.1
Parent bin: Amino acid metabolism > biosynthesis > glutamate family > glutamate-derived amino acids > ornithine

Genes assigned to this bin (2):
- Horvu_MOREX_7H01G287900
- Horvu_MOREX_2H01G241700
